Pentose phosphate pathway - Pseudazoarcus pumilus
KEGG pathway atw00030
Organism: Pseudazoarcus pumilus (Prokaryotes > Bacteria > Betaproteobacteria > Pseudazoarcus)
Genes are placed on KEGG's reference pathway by orthology. The organism may not use every step.
Class: Metabolism > Carbohydrate metabolism

Pentose phosphate pathway, non-oxidative phase, fructose-6P => ribose-5P (module M00007, complete in this genome)
1. D-Fructose 6-phosphate + D-Glyceraldehyde 3-phosphate <=> D-Erythrose 4-phosphate + D-Xylulose 5-phosphate (R01067, EC 2.2.1.1). Catalysed by transketolase: tkt (C0099_04210).
2. D-Erythrose 4-phosphate + D-Fructose 6-phosphate <=> Sedoheptulose 7-phosphate + D-Glyceraldehyde 3-phosphate. Sedoheptulose 7-phosphate + D-Glyceraldehyde 3-phosphate <=> D-Erythrose 4-phosphate + D-Fructose 6-phosphate (R08575, EC 2.2.1.2). Catalysed by transaldolase: tal (C0099_05285).
3. Sedoheptulose 7-phosphate + D-Glyceraldehyde 3-phosphate <=> D-Ribose 5-phosphate + D-Xylulose 5-phosphate (R01641, EC 2.2.1.1). Catalysed by transketolase: tkt.
4. D-Xylulose 5-phosphate <=> D-Ribulose 5-phosphate. D-Ribulose 5-phosphate <=> D-Xylulose 5-phosphate (R01529, EC 5.1.3.1). Catalysed by ribulose-phosphate 3-epimerase: C0099_06100.
5. D-Ribulose 5-phosphate <=> D-Ribose 5-phosphate. D-Ribose 5-phosphate <=> D-Ribulose 5-phosphate (R01056, EC 5.3.1.6). Catalysed by ribose 5-phosphate isomerase A: C0099_04245.

Pentose phosphate pathway (Pentose phosphate cycle) (module M00004, partly present)
1. beta-D-Glucose 6-phosphate => D-Glucono-1,5-lactone 6-phosphate. Reaction R02736 or R10907. No gene is listed for this step.
2. D-Glucono-1,5-lactone 6-phosphate => 6-Phospho-D-gluconate. Reaction R02035. No gene is listed for this step.
3. 6-Phospho-D-gluconate => D-Ribulose 5-phosphate. Reaction R01528 or R10221. No gene is listed for this step.
4. D-Ribulose 5-phosphate <=> D-Xylulose 5-phosphate. Reaction R01529 (C0099_06100), as in step 4 of module M00007.
5. From the product of step 3: D-Ribulose 5-phosphate <=> D-Ribose 5-phosphate. Reaction R01056 (C0099_04245), as in step 5 of module M00007.
6. D-Ribose 5-phosphate + D-Xylulose 5-phosphate <=> Sedoheptulose 7-phosphate + D-Glyceraldehyde 3-phosphate. Reaction R01641 (tkt), as in step 3 of module M00007.
7. Sedoheptulose 7-phosphate + D-Glyceraldehyde 3-phosphate <=> D-Erythrose 4-phosphate + D-Fructose 6-phosphate. Reaction R08575 (tal), as in step 2 of module M00007.
8. D-Erythrose 4-phosphate + D-Xylulose 5-phosphate <=> D-Fructose 6-phosphate + D-Glyceraldehyde 3-phosphate. Reaction R01067 (tkt), as in step 1 of module M00007.
9. D-Fructose 6-phosphate <=> alpha-D-Glucose 6-phosphate. alpha-D-Glucose 6-phosphate <=> D-Fructose 6-phosphate (R13199, EC 5.3.1.9). Catalysed by glucose-6-phosphate isomerase: C0099_11375.
10. alpha-D-Glucose 6-phosphate <=> beta-D-Glucose 6-phosphate (R02739, EC 5.3.1.9). Catalysed by glucose-6-phosphate isomerase: C0099_11375.

Formaldehyde assimilation, ribulose monophosphate pathway (module M00345, partly present)
1. D-Ribulose 5-phosphate + Formaldehyde <=> D-arabino-Hex-3-ulose 6-phosphate. Reaction R05338. No gene is listed for this step.
2. D-arabino-Hex-3-ulose 6-phosphate <=> D-Fructose 6-phosphate. Reaction R05339. No gene is listed for this step.
3. D-Fructose 6-phosphate => D-Fructose 1,6-bisphosphate. ATP + D-Fructose 6-phosphate <=> ADP + D-Fructose 1,6-bisphosphate (R00756, EC 2.7.1.11). Catalysed by ATP-dependent phosphofructokinase / diphosphate-dependent phosphofructokinase: C0099_05345.
4. D-Fructose 1,6-bisphosphate <=> D-Glyceraldehyde 3-phosphate. D-Fructose 1,6-bisphosphate <=> Glycerone phosphate + D-Glyceraldehyde 3-phosphate (R01068, EC 4.1.2.13). Catalysed by fructose-bisphosphate aldolase, class II: C0099_04195.

Further reactions
  D-Ribose 5-phosphate <=> 5-Phospho-alpha-D-ribose 1-diphosphate. ATP + D-Ribose 5-phosphate <=> AMP + 5-Phospho-alpha-D-ribose 1-diphosphate (R01049, EC 2.7.6.1). Catalysed by ribose-phosphate pyrophosphokinase: C0099_13460, C0099_04790.
  D-Fructose 6-phosphate <=> D-Fructose 1,6-bisphosphate. Diphosphate + D-Fructose 6-phosphate <=> Orthophosphate + D-Fructose 1,6-bisphosphate (R00764, EC 2.7.1.90). Catalysed by ATP-dependent phosphofructokinase / diphosphate-dependent phosphofructokinase: C0099_05345.
  D-Fructose 1,6-bisphosphate => D-Fructose 6-phosphate. D-Fructose 1,6-bisphosphate + H2O <=> D-Fructose 6-phosphate + Orthophosphate (R00762, EC 3.1.3.11). Catalysed by fructose-1,6-bisphosphatase I: C0099_03720.
  alpha-D-Glucose 6-phosphate <=> beta-D-Fructose 6-phosphate (R02740, EC 5.3.1.9). Catalysed by glucose-6-phosphate isomerase: C0099_11375.
  D-Gluconic acid <=> 2-Keto-D-gluconic acid. D-Gluconic acid + NADP+ <=> 2-Keto-D-gluconic acid + NADPH + H+ (R01739, EC 1.1.1.215). Catalysed by glyoxylate/hydroxypyruvate/2-ketogluconate reductase: C0099_10910.
  D-Glycerate => 2-Phospho-D-glycerate. D-Glycerate + ATP <=> 2-Phospho-D-glycerate + ADP (R08572, EC 2.7.1.165). Catalysed by glycerate 2-kinase: C0099_05785.
  alpha-D-Ribose 1-phosphate <=> D-Ribose 5-phosphate (R01057, EC 5.4.2.2). Catalysed by phosphomannomutase / phosphoglucomutase: C0099_06915.
  D-Ribose 1,5-bisphosphate => 5-Phospho-alpha-D-ribose 1-diphosphate. D-Ribose 1,5-bisphosphate + ATP <=> 5-Phospho-alpha-D-ribose 1-diphosphate + ADP (R06836, EC 2.7.4.23). Catalysed by ribose 1,5-bisphosphokinase: C0099_14585.

Modules complete in this genome
  PRPP biosynthesis, ribose-5P => PRPP (M00005)
  Pentose phosphate pathway, non-oxidative phase, fructose-6P => ribose-5P (M00007)
